Organism: Ornithinibacillus halophilus. Proteins placed by automatic annotation (unreviewed entries).

Sub-pathway: (R)-pantoate from 3-methyl-2-oxobutanoate
Step 1 of 2: 3-methyl-2-oxobutanoate hydroxymethyltransferase (EC 2.1.2.11). Genes: panB (SAMN05216225_102813, A0A1M5J6Q3)
  (6R)-5,10-methylene-5,6,7,8-tetrahydrofolate + 3-methyl-2-oxobutanoate + H2O = 2-dehydropantoate + (6S)-5,6,7,8-tetrahydrofolate [RHEA:11824]
Step 2 of 2: 2-dehydropantoate 2-reductase (EC 1.1.1.169). Genes: SAMN05216225_101928 (A0A1M5HS63)
  (R)-pantoate + NADP(+) = 2-dehydropantoate + NADPH + H(+) [RHEA:16233]

Sub-pathway: beta-alanine from L-aspartate
Step 1 of 1: aspartate 1-decarboxylase (EC 4.1.1.11). Genes: panD (SAMN05216225_102811, A0A1M5J5Q2)
  L-aspartate + H(+) = beta-alanine + CO2 [RHEA:19497]

Sub-pathway: (R)-pantothenate from (R)-pantoate and beta-alanine
Step 1 of 1: pantoate--beta-alanine ligase (AMP-forming) (EC 6.3.2.1). Genes: panC (SAMN05216225_102812, A0A1M5J502)
  (R)-pantoate + beta-alanine + ATP = (R)-pantothenate + AMP + diphosphate + H(+) [RHEA:10912]

Pathway: (R)-pantothenate biosynthesis (cofactor biosynthesis) in Ornithinibacillus halophilus.
